FMN biosynthesis in Cohnella faecalis

Class: Cofactor biosynthesis. Proteins placed by automatic annotation (unreviewed entries).

Sub-pathway: FMN from riboflavin (ATP route)
Step 1 of 1: riboflavin kinase (EC 2.7.1.26); FAD synthase (EC 2.7.7.2). Genes: D3H35_11625 (A0A398CM49)
  riboflavin + ATP = FMN + ADP + H(+) [RHEA:14357]
  FMN + ATP + H(+) = FAD + diphosphate [RHEA:17237]
